Organism: Candidatus Phycorickettsia trachydisci. Proteins placed by automatic annotation (unreviewed entries).

Sub-pathway: AMP from ADP
Step 1 of 1: adenylate kinase (EC 2.7.4.3). Genes: adk (phytr_7770, A0A2P1P8X2)
  AMP + ATP = 2 ADP [RHEA:12973]

Pathway: AMP biosynthesis via salvage pathway (purine metabolism) in Candidatus Phycorickettsia trachydisci.
